Pathway: Phenylalanine metabolism - Marivirga harenae
KEGG pathway mhaa00360
Organism: Marivirga harenae (Prokaryotes > Bacteria > Bacteroidota > Marivirga)
Derived from the reference map by orthology, which does not show that the pathway is active here.
Class: Metabolism > Amino acid metabolism

Reactions
- 4-Hydroxy-2-oxopentanoate => Acetaldehyde. Acetaldehyde + Pyruvate <=> 4-Hydroxy-2-oxopentanoate (R00750, EC 4.1.3.39). Catalysed by 4-hydroxy 2-oxovalerate aldolase: Q3Y49_14255.
- Phenylacetyl-CoA => 2-(1,2-Epoxy-1,2-dihydrophenyl)acetyl-CoA. Phenylacetyl-CoA + Oxygen + NADPH + H+ <=> 2-(1,2-Epoxy-1,2-dihydrophenyl)acetyl-CoA + H2O + NADP+ (R09838, EC 1.14.13.149). Catalysed by ring-1,2-phenylacetyl-CoA epoxidase subunit PaaA: paaA (Q3Y49_13865); ring-1,2-phenylacetyl-CoA epoxidase subunit PaaC: paaC (Q3Y49_13855); ring-1,2-phenylacetyl-CoA epoxidase subunit PaaD: paaD (Q3Y49_13850); ring-1,2-phenylacetyl-CoA epoxidase subunit PaaE: Q3Y49_01630.
- 2-(1,2-Epoxy-1,2-dihydrophenyl)acetyl-CoA <=> 2-Oxepin-2(3H)-ylideneacetyl-CoA (R09837, EC 5.3.3.18). Catalysed by 2-(1,2-epoxy-1,2-dihydrophenyl)acetyl-CoA isomerase: Q3Y49_17645.
- 3-Oxo-5,6-dehydrosuberyl-CoA => 5-Carboxy-2-pentenoyl-CoA. 3-Oxo-5,6-dehydrosuberyl-CoA + CoA <=> 5-Carboxy-2-pentenoyl-CoA + Acetyl-CoA (R09839, EC 2.3.1.223). Catalysed by 2-(1,2-epoxy-1,2-dihydrophenyl)acetyl-CoA isomerase: Q3Y49_17645.
- 5-Carboxy-2-pentenoyl-CoA => (3S)-3-Hydroxyadipyl-CoA. 5-Carboxy-2-pentenoyl-CoA + H2O <=> (3S)-3-Hydroxyadipyl-CoA (R06942, EC 4.2.1.17). Catalysed by enoyl-CoA hydratase: Q3Y49_11780.
- (3S)-3-Hydroxyadipyl-CoA => 3-Oxoadipyl-CoA. (3S)-3-Hydroxyadipyl-CoA + NAD+ <=> 3-Oxoadipyl-CoA + NADH + H+ (R06941, EC 1.1.1.157). Catalysed by 3-hydroxybutyryl-CoA dehydrogenase: Q3Y49_05005, Q3Y49_05570, Q3Y49_13450.
- Phenylpyruvate <=> L-Phenylalanine. L-Phenylalanine + 2-Oxoglutarate <=> Phenylpyruvate + L-Glutamate (R00694, EC 2.6.1.1, 2.6.1.9). Catalysed by aspartate aminotransferase: Q3Y49_07665; histidinol-phosphate aminotransferase: Q3Y49_04870, hisC (Q3Y49_17290).
- Phenylpyruvate => 2-Hydroxyphenylacetate. Phenylpyruvate + Oxygen <=> 2-Hydroxyphenylacetate + CO2 (R01372, EC 1.13.11.27). Catalysed by 4-hydroxyphenylpyruvate dioxygenase: hppD (Q3Y49_16180).
- 2-Phenylacetamide => Phenylacetic acid. 2-Phenylacetamide + H2O <=> Phenylacetic acid + Ammonia (R02540, EC 3.5.1.4). Catalysed by amidase: Q3Y49_12635.
- L-Phenylalanine => 2-Phenylacetamide. L-Phenylalanine + Oxygen <=> 2-Phenylacetamide + CO2 (R00698, EC 1.11.1.21). Catalysed by catalase-peroxidase: katG (Q3Y49_18060).
- L-Phenylalanine => Phenethylamine. L-Phenylalanine <=> Phenethylamine + CO2 (R00699, EC 4.1.1.28). Catalysed by aromatic-L-amino-acid/L-tryptophan decarboxylase: Q3Y49_05805.
- L-Phenylalanine => L-Tyrosine. Tetrahydrobiopterin + L-Phenylalanine + Oxygen <=> Dihydrobiopterin + L-Tyrosine + H2O (R01795, EC 1.14.16.1). Catalysed by phenylalanine-4-hydroxylase: Q3Y49_18665.

Compounds on the reference map, across all species
Pyruvate; Acetyl-CoA; Succinate; L-Phenylalanine; L-Tyrosine; Acetaldehyde; Succinyl-CoA; Fumarate; Phenylpyruvate; trans-Cinnamate; Benzoyl-CoA; Phenylacetyl-CoA; 2-Hydroxy-2,4-pentadienoate; Phenylacetaldehyde; 4-Hydroxyphenylacetate; 3-(2-Hydroxyphenyl)propanoate; trans-2-Hydroxycinnamate; alpha-Oxo-benzeneacetic acid; 3-Oxoadipyl-CoA; D-Phenylalanine; 2-Phenylacetamide; 2-Hydroxy-3-phenylpropenoate; N-Acetyl-L-phenylalanine; 4-Hydroxy-2-oxopentanoate; 3-(2,3-Dihydroxyphenyl)propanoate; Phenylacetylglutamine; 2-Hydroxy-6-oxonona-2,4-diene-1,9-dioate; Phenethylamine; 3-Hydroxyphenylacetate; Phenylacetylglycine; Phenyllactate; Phenylpropanoate; 2-Hydroxyphenylacetate; Phenylethyl alcohol; 2,6-Dihydroxyphenylacetate; Phenylacetic acid; 3-(3-Hydroxyphenyl)propanoic acid; cis-3-(Carboxy-ethyl)-3,5-cyclo-hexadiene-1,2-diol; trans-3-Hydroxycinnamate; cis-3-(3-Carboxyethenyl)-3,5-cyclohexadiene-1,2-diol; trans-2,3-Dihydroxycinnamate; 2-Hydroxy-6-ketononatrienedioate; 5-Carboxy-2-pentenoyl-CoA; (3S)-3-Hydroxyadipyl-CoA; Phenylglyoxylyl-CoA; 3-Oxo-5,6-dehydrosuberyl-CoA; 3-Oxo-5,6-dehydrosuberyl-CoA semialdehyde; 2-Oxepin-2(3H)-ylideneacetyl-CoA; 2-(1,2-Epoxy-1,2-dihydrophenyl)acetyl-CoA; Polyporic acid

Related pathways
- Glycolysis / Gluconeogenesis; Citrate cycle (TCA cycle); Tyrosine metabolism; Benzoate degradation; Phenylalanine, tyrosine and tryptophan biosynthesis; Styrene degradation
